Metabolic network rhea_THEKO of Thermococcus kodakarensis (strain ATCC BAA-918 / JCM 12380 / KOD1) (Pyrococcus kodakaraensis (strain KOD1)): one group of reactions.

- adenosylhomocysteinase: S-adenosyl-L-homocysteine + H2O <=> adenosine + L-homocysteine [generic compartment 1]. Genes: TK_RS00145

Group: Hydrolases: acting on carbon-sulfur bonds (EC 3.13)
